One subsystem of EMBL GEMs Leucobacter salsicius M1 8, a genome-scale metabolic model of Leucobacter salsicius M1 8: 13 reactions and 11 genes.
The model file names no subsystems; reactions are grouped by the subsystem or pathway that their identifiers have in BiGG, VMH, KEGG or MetaCyc, so a group may be only a fragment of its pathway.

reaction | equation | compartment | EC | gene rule | PMID
Folate reductase | NADPH + Folate => 7,8-Dihydrofolate + NADP+ | cytosol | 1.5.1.3 | WP_017793669.1 | -
Glycolaldehyde dehydrogenase | Glycolaldehyde + H2O + NAD+ => Glycolate + 2 H+ + NADH | cytosol | 1.2.1.21 | WP_017793250.1 | -
2-amino-4-hydroxy-6-hydroxymethyldihydropteridine diphosphokinase | ATP + 2 Amino 4 hydroxy 6 hydroxymethyl 7 8 dihydropteridine => AMP + H+ + 2 Amino 4 hydroxy 6 hydroxymethyl 7 8 dihydropteridine diphosphate | cytosol | - | WP_017792019.1 | -
Dihydropteroate synthase | 4-Aminobenzoate + 2 Amino 4 hydroxy 6 hydroxymethyl 7 8 dihydropteridine diphosphate => Dihydropteroate + Diphosphate | cytosol | 2.5.1.15 | WP_017792020.1 or WP_083879254.1 | -
Aminomethyltransferase | 5-Formyltetrahydrofolate + H+ => H2O + 5,10-Methenyltetrahydrofolate | cytosol | 2.1.2.10 | WP_017791829.1 | -
Methenyltetrahydrofolate cyclohydrolase | H2O + 5,10-Methenyltetrahydrofolate <=> 10-Formyltetrahydrofolate + H+ | cytosol | 3.5.4.9 | WP_017793025.1 | -
Formyltetrahydrofolate deformylase | 10-Formyltetrahydrofolate + H2O => Formate + H+ + 5,6,7,8-Tetrahydrofolate | cytosol | 3.5.1.10 | WP_017793023.1 | -
Glycine Cleavage System | Glycine + NAD+ + 5,6,7,8-Tetrahydrofolate => CO2 + 5,10-Methylenetetrahydrofolate + NADH + Ammonium | cytosol | 2.1.2.10 | WP_017791828.1 | -
Methylenetetrahydrofolate dehydrogenase (NADP) | 5,10-Methylenetetrahydrofolate + NADP+ <=> 5,10-Methenyltetrahydrofolate + NADPH | cytosol | 1.5.1.5 | WP_017793025.1 | -
Tetrahydrofolate aminomethyltransferase | H2O + 5,10-Methenyltetrahydrofolate => 5-Formyltetrahydrofolate + H+ | cytosol | 2.1.2.10 | - | -
5 formethyltetrahydrofolate cyclo ligase | 5-Formyltetrahydrofolate + ATP => ADP + 5,10-Methenyltetrahydrofolate + Phosphate | cytosol | 6.3.3.2 | WP_017793254.1 | -
Methylenetetrahydrofolate dehydrogenase  NAD | 5,10-Methylenetetrahydrofolate + NAD+ => 5,10-Methenyltetrahydrofolate + NADH | cytosol | 1.5.1.15 | WP_017793025.1 | -
5 10 methylenetetrahydrofolatereductase  NADPH | 2 H+ + 5,10-Methylenetetrahydrofolate + NADPH => 5-Methyltetrahydrofolate + NADP+ | cytosol | 1.5.1.20 | WP_017793691.1 | -

Genes: WP_017792020.1, WP_083879254.1, WP_017793669.1, WP_017791829.1, WP_017793254.1, WP_017793023.1, WP_017793250.1, WP_017791828.1, WP_017792019.1, WP_017793025.1, WP_017793691.1

Subsystem: Folate Metabolism